# Biotin metabolism - Lutra lutra (Eurasian river otter)
KEGG pathway llv00780
Organism: Lutra lutra (Eurasian river otter) (Eukaryotes > Animals > Mammals > Carnivora)
Derived from the reference map by orthology, which does not show that the pathway is active here.
Class: Metabolism > Metabolism of cofactors and vitamins

Reactions
Malonyl-[acp] methyl ester => 3-Ketoglutaryl-[acp] methyl ester. Malonyl-[acp] methyl ester + Malonyl-[acyl-carrier protein] <=> 3-Ketoglutaryl-[acp] methyl ester + CO2 + Acyl-carrier protein (R10115, EC 2.3.1.179). Catalysed by 3-oxoacyl-[acyl-carrier-protein] synthase II: OXSM (125105198).
Glutaryl-[acp] methyl ester => 3-Ketopimeloyl-[acp] methyl ester. Glutaryl-[acp] methyl ester + Malonyl-[acyl-carrier protein] <=> 3-Ketopimeloyl-[acp] methyl ester + CO2 + Acyl-carrier protein (R10119, EC 2.3.1.179). Catalysed by 3-oxoacyl-[acyl-carrier-protein] synthase II: OXSM.
Biotin => Biotinyl-5'-AMP. ATP + Biotin <=> Diphosphate + Biotinyl-5'-AMP (R01074, EC 6.3.4.10, 6.3.4.11, 6.3.4.15, 6.3.4.9). Catalysed by biotin---protein ligase: HLCS (125094597).
Biotinyl-5'-AMP => Holo-[carboxylase]. Biotinyl-5'-AMP + Apo-[carboxylase] <=> AMP + Holo-[carboxylase] (R05145, EC 6.3.4.10, 6.3.4.11, 6.3.4.15, 6.3.4.9). Catalysed by biotin---protein ligase: HLCS.
Biocytin => L-Lysine + Biotin. Biocytin + H2O <=> Biotin + L-Lysine (R01077, EC 3.5.1.12). Catalysed by biotinidase: BTD (125104704).
